MapMan bin: Redox homeostasis > thiol-based redox regulation > thioredoxin reductase activities > NADPH-dependent thioredoxin reductase
Species: Lupinus albus
Database: MapMan bin assignment (PLAZA 5.0)
Identifier: 10.4.1.1
Parent bin: Redox homeostasis > thiol-based redox regulation > thioredoxin reductase activities

Genes assigned to this bin (5):
- Lalb_Chr05g0229491
- Lalb_Chr09g0324861
- Lalb_Chr16g0380211
- Lalb_Chr20g0110561
- Lalb_Chr25g0287171
